Phosphatidylinositol phosphate biosynthesis in Paraplanobispora siamensis

Class: Phospholipid metabolism. Proteins placed by automatic annotation (unreviewed entries).

Member. Genes: Psi01_49850 (A0A8J3WM66)
  1,2-di-(9Z-octadecenoyl)-sn-glycero-3-cytidine-5'-diphosphate + 1D-myo-inositol 3-phosphate = 1,2-di-(9Z-octadecenoyl)-sn-glycero-3-phospho-(1D-myo-inositol-3-phosphate) + CMP + H(+) [RHEA:61216]
  a CDP-1,2-diacyl-sn-glycerol + 1D-myo-inositol 3-phosphate = a 1,2-diacyl-sn-glycero-3-phospho-(1D-myo-inositol-3-phosphate) + CMP + H(+) [RHEA:60504]
